1-deoxy-D-xylulose 5-phosphate biosynthesis in Alkalilimnicola ehrlichii

Class: Metabolic intermediate biosynthesis. Proteins placed by automatic annotation (unreviewed entries).

Sub-pathway: 1-deoxy-D-xylulose 5-phosphate from D-glyceraldehyde 3-phosphate and pyruvate
Step 1 of 1: 1-deoxy-D-xylulose-5-phosphate synthase (EC 2.2.1.7). Genes: dxs (CAL65_04550, A0A3E0WZU1)
  D-glyceraldehyde 3-phosphate + pyruvate + H(+) = 1-deoxy-D-xylulose 5-phosphate + CO2 [RHEA:12605]
